Pathway: Starch and sucrose metabolism - Pontivivens ytuae
KEGG pathway poz00500
Organism: Pontivivens ytuae (Prokaryotes > Bacteria > Alphaproteobacteria > Pontivivens)
Derived from the reference map by orthology, which does not show that the pathway is active here.
Class: Metabolism > Carbohydrate metabolism

Glycogen biosynthesis, glucose-1P => glycogen/starch (module M00854, complete in this genome):
1) D-Glucose 1-phosphate => UDP-glucose. UTP + D-Glucose 1-phosphate <=> Diphosphate + UDP-glucose (R00289, EC 2.7.7.9). Catalysed by UTP--glucose-1-phosphate uridylyltransferase: galU (I0K15_09050).
2) UDP-glucose => Amylose. Reaction R00292. No gene is listed for this step.
3) From the substrate of step 1: D-Glucose 1-phosphate => ADP-glucose. ATP + D-Glucose 1-phosphate <=> Diphosphate + ADP-glucose (R00948, EC 2.7.7.27). Catalysed by glucose-1-phosphate adenylyltransferase: glgC (I0K15_03710).
4) ADP-glucose => Amylose. ADP-glucose + Amylose <=> ADP + Amylose (R02421, EC 2.4.1.21). Catalysed by starch synthase: glgA (I0K15_03705).
5) Amylose <=> Starch (R02110, EC 2.4.1.18). Catalysed by 1,4-alpha-glucan branching enzyme: glgB (I0K15_03725).

Glycogen degradation, glycogen => glucose-6P (module M00855, partly present):
1) Starch => D-Glucose 1-phosphate. Starch + Orthophosphate <=> Amylose + D-Glucose 1-phosphate (R02111, EC 2.4.1.1). Catalysed by glycogen phosphorylase: I0K15_03730; glycogen debranching enzyme: glgX (I0K15_03700).
2) D-Glucose 1-phosphate <=> D-Glucose 6-phosphate (R08639, EC 5.4.2.2). Catalysed by phosphoglucomutase: I0K15_03785.

Further reactions:
  D-Glucose 6-phosphate <=> D-Fructose 6-phosphate (R00771, EC 5.3.1.9). Catalysed by glucose-6-phosphate isomerase: pgi (I0K15_08785).
  Cellobiose => D-Glucose. Cellobiose + H2O <=> 2 D-Glucose (R00306, EC 3.2.1.21). Catalysed by beta-glucosidase: I0K15_11280.
  Cellulose => Cellodextrin. Cellulose + H2O <=> Cellulose + Cellodextrin (R11307, EC 3.2.1.4). Catalysed by endoglucanase: I0K15_00205.
  Cellodextrin => Cellobiose + D-Glucose. Cellodextrin + (n-2) H2O <=> (n-2) D-Glucose + Cellobiose (R02887, EC 3.2.1.21). Catalysed by beta-glucosidase: I0K15_11280.
  Cellodextrin <=> Cellobiose (R11308, EC 3.2.1.4). Catalysed by endoglucanase: I0K15_00205.
  Maltose => D-Glucose. Maltose + H2O <=> 2 D-Glucose (R00028, EC 3.2.1.20). Catalysed by alpha-glucosidase: I0K15_03695, I0K15_11305, I0K15_13185.
  Sucrose => D-Glucose + D-Fructose. Sucrose + H2O <=> D-Fructose + D-Glucose (R00801, EC 3.2.1.20). Catalysed by alpha-glucosidase: I0K15_03695, I0K15_11305, I0K15_13185.
  D-Fructose => D-Fructose 6-phosphate. ATP + D-Fructose <=> ADP + D-Fructose 6-phosphate (R00760, EC 2.7.1.4). Catalysed by fructokinase: I0K15_11315, I0K15_19440.
  Sucrose => D-Fructose + Amylose. Sucrose + Amylose <=> D-Fructose + Amylose (R01823, EC 2.4.1.4). Catalysed by amylosucrase: I0K15_03790.
  beta-D-Glucoside => D-Glucose. beta-D-Glucoside + H2O <=> D-Glucose + ROH (R03527, EC 3.2.1.21). Catalysed by beta-glucosidase: I0K15_11280.

Modules complete in this genome:
  Glycogen biosynthesis, glucose-1P => glycogen/starch (M00854)
